alpha-Linolenic acid metabolism - Mariniflexile litorale
KEGG pathway mlil00592
Organism: Mariniflexile litorale (Prokaryotes > Bacteria > Bacteroidota > Mariniflexile)
Projected from a reference pathway through KEGG orthologs, so not all of it need apply to this organism.
Only part of this genome's gene assignments is listed here.
Class: Metabolism > Lipid metabolism

[Reactions]
  3-Oxo-OPC8-CoA => OPC6-CoA. OPC6-CoA + Acetyl-CoA <=> CoA + 3-Oxo-OPC8-CoA (R07891, EC 2.3.1.16). Catalysed by acetyl-CoA acyltransferase: QLS71_011085.
  3-Oxo-OPC6-CoA => OPC4-CoA. OPC4-CoA + Acetyl-CoA <=> CoA + 3-Oxo-OPC6-CoA (R07895, EC 2.3.1.16). Catalysed by acetyl-CoA acyltransferase: QLS71_011085.
  3-Oxo-OPC4-CoA => (+)-7-Isojasmonic acid CoA. (+)-7-Isojasmonic acid CoA + Acetyl-CoA <=> CoA + 3-Oxo-OPC4-CoA (R07899, EC 2.3.1.16). Catalysed by acetyl-CoA acyltransferase: QLS71_011085.
